Organism: Rattus norvegicus

Receptors in cell-cell communication lists:
Cntn4 (Contactin-4): listed by ConnectomeDB2025; inferred from the human pair; PMID 34958801
Cntn5 (Contactin-5): listed by ConnectomeDB2025; inferred from the human pair; PMID 34958801

Ligand: Aplp2
Protein name: Amyloid beta precursor like protein 2